Organism: Populus trichocarpa
Source: MapMan bin assignment (PLAZA 5.0)

Kinase (3):
LOC18107850, LOC18107561, Potri.018G138204

MapMan bin: Carbohydrate metabolism > nucleotide sugar biosynthesis > UDP-L-arabinose biosynthesis > salvage biosynthesis
Identifier: 3.13.7.2
Parent bin: Carbohydrate metabolism > nucleotide sugar biosynthesis > UDP-L-arabinose biosynthesis
Child terms with annotated genes: Carbohydrate metabolism > nucleotide sugar biosynthesis > UDP-L-arabinose biosynthesis > salvage biosynthesis > L-arabinose kinase (3)
